Organism: Pseudoalteromonas ulvae. Proteins placed by automatic annotation (unreviewed entries).

Member: UDP-N-acetylglucosamine diphosphorylase (EC 2.7.7.23); glucosamine-1-phosphate N-acetyltransferase (EC 2.3.1.157). Genes: glmU (B1199_19400, A0A2C9ZZU5)
  N-acetyl-alpha-D-glucosamine 1-phosphate + UTP + H(+) = UDP-N-acetyl-alpha-D-glucosamine + diphosphate [RHEA:13509]
  alpha-D-glucosamine 1-phosphate + acetyl-CoA = N-acetyl-alpha-D-glucosamine 1-phosphate + CoA + H(+) [RHEA:13725]
Member: UDP-3-O-(3-hydroxymyristoyl)glucosamine N-acyltransferase (EC 2.3.1.191). Genes: lpxD (B1199_08725, A0A244CS19)
  a UDP-3-O-[(3R)-3-hydroxyacyl]-alpha-D-glucosamine + a (3R)-hydroxyacyl-[ACP] = a UDP-2-N,3-O-bis[(3R)-3-hydroxyacyl]-alpha-D-glucosamine + holo-[ACP] + H(+) [RHEA:53836]
Member: lipid-A-disaccharide synthase (EC 2.4.1.182). Genes: lpxB (B1199_08710, A0A244CS07)
  a lipid X + a UDP-2-N,3-O-bis[(3R)-3-hydroxyacyl]-alpha-D-glucosamine = a lipid A disaccharide + UDP + H(+) [RHEA:67828]

Pathway: LPS lipid A biosynthesis (bacterial outer membrane biogenesis) in Pseudoalteromonas ulvae.
